Target: LRIG1
Organism: Homo sapiens
Evidence: text mining, prediction, high-throughput screens or automatic expansion of pathway diagrams; not curated as such by hand
Identifier: Q96JA1
Protein name: Leucine-rich repeats and immunoglobulin-like domains protein 1

Text-mined or predicted regulation:
AR (Androgen receptor) regulates transcription of LRIG1 [HTRIdb, ReMap, DoRothEA confidence D; PMID 20610535]
E2F4 (Transcription factor E2F4) regulates transcription of LRIG1 [HTRIdb, PAZAR, DoRothEA confidence D; PMID 17531812]
PRDM14 (PR domain zinc finger protein 14) regulates transcription of LRIG1 [PAZAR, DoRothEA confidence D; PMID 20953172]
Transcription factors without a cited paper, each regulates transcription of LRIG1: ATF2, BACH2, BCL11A, CDX2, CEBPB, CREB1, E2F7, EBF1, ETV1, FOXA2, GATA6, HHEX, HOXB13, IRF4, KLF9, KMT2A, MAFB, MAFG, MAFK, MAX, MEF2B, MEF2C, MNT, MYB, MYBL2, MYOD1, NANOG, NR2F6, NR3C1, ONECUT1, PAX5, PDX1, PGR, POU5F1, PROX1, RBPJ, RELA, RUNX3, SMAD3, SOX13, STAT5B, TAL1, TCF12, TCF4, TCF7, TFAP2A, TFAP4 [ReMap, DoRothEA confidence D]; CEBPA, ESR1, FOXA1, GATA2, GATA3, HNF4A, SOX2, TFAP2C, VDR [PAZAR, ReMap, DoRothEA confidence B]; CTCF, E2F1, EGR1, ETS1, FOS, RUNX1, STAT1 [PAZAR, DoRothEA confidence D]; EOMES, TBX21 [JASPAR, ReMap, DoRothEA confidence C]; FOXO1, RUNX2 [HOCOMOCO, ReMap, DoRothEA confidence C]; FOXP1 [ARACNe-GTEx, PAZAR, ReMap, DoRothEA confidence B]; MITF [ARACNe-GTEx, PAZAR, DoRothEA confidence D]; TP53 [RegNetwork, TRED, DoRothEA confidence D]